5-phospho-alpha-D-ribose 1-diphosphate biosynthesis in Thermodesulfovibrio yellowstonii DSM 11347

Class: Metabolic intermediate biosynthesis. Proteins placed by automatic annotation (unreviewed entries).

Sub-pathway: 5-phospho-alpha-D-ribose 1-diphosphate from D-ribose 5-phosphate (route I)
Step 1 of 1: ribose-phosphate diphosphokinase (EC 2.7.6.1). Genes: prs (THEYE_A1455, B5YG56)
  D-ribose 5-phosphate + ATP = 5-phospho-alpha-D-ribose 1-diphosphate + AMP + H(+) [RHEA:15609]
